Organism: Crenobacter intestini. Proteins placed by automatic annotation (unreviewed entries).

Member: molybdopterin synthase (EC 2.8.1.12). Genes: E5K04_01840 (A0A4V4N963)
  2 [molybdopterin-synthase sulfur-carrier protein]-C-terminal-Gly-aminoethanethioate + cyclic pyranopterin phosphate + H2O = molybdopterin + 2 [molybdopterin-synthase sulfur-carrier protein]-C-terminal Gly-Gly + 2 H(+) [RHEA:26333]
Member: molybdopterin adenylyltransferase (EC 2.7.7.75). Genes: E5K04_01825 (A0A4T0V5Y1)
  molybdopterin + ATP + H(+) = adenylyl-molybdopterin + diphosphate [RHEA:31331]
Member: molybdopterin molybdotransferase (EC 2.10.1.1). Genes: E5K04_01830 (A0A4T0V6T0)
  adenylyl-molybdopterin + molybdate = Mo-molybdopterin + AMP + H(+) [RHEA:35047]
Member: GTP 3',8-cyclase (EC 4.1.99.22). Genes: moaA (E5K04_00350, A0A4T0V5G5), moaA (E5K04_15215, A0A4V4N706)
  GTP + AH2 + S-adenosyl-L-methionine = (8S)-3',8-cyclo-7,8-dihydroguanosine 5'-triphosphate + 5'-deoxyadenosine + L-methionine + A + H(+) [RHEA:49576]
Member: cyclic pyranopterin monophosphate synthase (EC 4.6.1.17). Genes: moaC (E5K04_15785, A0A4T0UJ10), moaC (E5K04_08325, A0A4T0UVJ9)
  (8S)-3',8-cyclo-7,8-dihydroguanosine 5'-triphosphate = cyclic pyranopterin phosphate + diphosphate [RHEA:49580]

Pathway: molybdopterin biosynthesis (cofactor biosynthesis) in Crenobacter intestini.
